Entner-Doudoroff pathway I

Organism: Streptococcus pneumoniae TIGR4
Source: SPNE170187Cyc 17.0 (computationally predicted pathway/genome database)

Reaction steps:
1. 6-phospho D-gluconate => 2-dehydro-3-deoxy-D-gluconate-6-phosphate + H2O (EC 4.2.1.12; PGLUCONDEHYDRAT-RXN)
   enzyme: phosphogluconate dehydratase, encoded by SP_2126; located in cytoplasm; evidence: computational, PMID 15189570
2. 2-dehydro-3-deoxy-D-gluconate-6-phosphate => D-glyceraldehyde 3-phosphate + pyruvate (EC 4.1.2.14; KDPGALDOL-RXN)
   enzyme: keto-hydroxyglutarate-aldolase/keto-deoxy-phosphogluconate aldolase, encoded by SP_0317; located in cytoplasm

Genes (2): SP_2126, SP_0317

Identifier: ENTNER-DOUDOROFF-PWY
Synonyms: ED pathway
Pathway class: Entner-Duodoroff Pathways
Evidence: computational
